L-methionine biosynthesis via de novo pathway in Cyanobacterium stanieri PCC 7202

Class: Amino-acid biosynthesis. Proteins placed by automatic annotation (unreviewed entries).

Sub-pathway: L-homoserine from L-aspartate
Step 1 of 3: aspartate kinase (EC 2.7.2.4). Genes: Cyast_2095 (K9YNP7)
  L-aspartate + ATP = 4-phospho-L-aspartate + ADP [RHEA:23776]
Step 2 of 3: aspartate-semialdehyde dehydrogenase (EC 1.2.1.11). Genes: asd (Cyast_1473, K9YKG1)
  L-aspartate 4-semialdehyde + phosphate + NADP(+) = 4-phospho-L-aspartate + NADPH + H(+) [RHEA:24284]
Step 3 of 3: homoserine dehydrogenase (EC 1.1.1.3). Genes: Cyast_0701 (K9YIB7)
  L-homoserine + NADP(+) = L-aspartate 4-semialdehyde + NADPH + H(+) [RHEA:15761]

Sub-pathway: L-methionine from L-homocysteine (MetH route)
Step 1 of 1: methionine synthase (EC 2.1.1.13). Genes: Cyast_1174 (K9YJK9)
  (6S)-5-methyl-5,6,7,8-tetrahydrofolate + L-homocysteine = (6S)-5,6,7,8-tetrahydrofolate + L-methionine [RHEA:11172]
